Aromatic amino acid biosynthesis in Neomicrococcus aestuarii B18

Genome GCF_001887245.1 (Actinomycetota); 16 of 23 orthologous groups present.

- AroG2, 3-deoxy-D-arabino-heptulosonate 7-phosphate (DAHP) synthase (COG3200; EC 2.5.1.54): BHE16_RS03385 (WP_071893700.1, 467 aa)
- AroB, 3-dehydroquinate synthetase (COG0337; EC 4.2.3.4): BHE16_RS02380 (WP_071893531.1, 363 aa)
- AroQ, 3-dehydroquinate dehydratase (COG0757; EC 4.2.1.10): BHE16_RS05655 (WP_071894061.1, 147 aa)
- AroE, Shikimate 5-dehydrogenase (COG0169; EC 1.1.1.25): BHE16_RS02365 (WP_071893528.1, 294 aa), BHE16_RS08065 (WP_071894434.1, 290 aa)
- AroK, Shikimate kinase (COG0703; EC 2.7.1.71): BHE16_RS02375 (WP_071893530.1, 185 aa)
- AroA, 5-enolpyruvylshikimate-3-phosphate synthase (COG0128; EC 2.5.1.19): BHE16_RS01040 (WP_071895092.1, 455 aa)
- AroC, Chorismate synthase (COG0082; EC 4.2.3.5): BHE16_RS02370 (WP_071893529.1, 407 aa)
- PheA, Chorismate mutase (COG1605; EC 5.4.99.5): BHE16_RS00240 (WP_071893133.1, 136 aa)
- PheA2, Prephenate dehydratase (COG0077; EC 4.2.1.51): BHE16_RS07920 (WP_232317977.1, 338 aa)
- TyrA, Prephenate dehydrogenase (COG0287; EC 1.3.1.12): BHE16_RS03575 (WP_071893727.1, 381 aa)
- TrpE, Anthranilate/para-aminobenzoate synthases component I (COG0147): BHE16_RS00885 (WP_071893289.1, 543 aa), BHE16_RS10570 (WP_071894819.1, 692 aa)
- PabA, Anthranilate/para-aminobenzoate synthase component II (glutamine amidotransferase) (COG0512): BHE16_RS08170 (WP_071895290.1, 225 aa)
- TrpD, Anthranilate phosphoribosyltransferase glycosyltransferase domain (COG0547; EC 2.4.2.18): BHE16_RS02705 (WP_071893588.1, 356 aa)
- TrpC, Indole-3-glycerol phosphate synthase (COG0134; EC 4.1.1.48): BHE16_RS00900 (WP_071893292.1, 274 aa)
- TrpA, Tryptophan synthase alpha chain (COG0159; EC 4.2.1.20): BHE16_RS00910 (WP_071893294.1, 270 aa)
- TrpB, Tryptophan synthase beta chain (COG0133; EC 4.2.1.20): BHE16_RS00905 (WP_071893293.1, 442 aa)
Not found in this genome: AroGA (COG2876), AroG1 (COG0722), AroD (COG0710), AroK2 (COG1685), AroH (COG4401), TrpF (COG0135), TrpB2 (COG1350)
